A KEGG organism pathway
Organism: Brevibacillus choshinensis (Prokaryotes > Bacteria > Bacilli > Brevibacillus)
Genes are placed on KEGG's reference pathway by orthology. The organism may not use every step.
Only part of this genome's gene assignments is listed here.

[Interactions and regulation (reference wiring, genes placed by orthology)]
* Oxygen activates JNE38_02035 [ciaH].
* JNE38_02035 [ciaH] activates JNE38_02030 [ciaR] by phosphorylation.
* JNE38_28960 [spo0F] activates spo0A by phosphorylation.
* JNE38_08655 [nisR] induces expression of JNE38_08655 [nisR].

[Genes]
* trpE (JNE38_12800): anthranilate synthase component I [K01657; EC 4.1.3.27]
* JNE38_09190: long-chain fatty acid--CoA ligase [K01897; EC 6.2.1.3]
* JNE38_15770: long-chain-fatty-acid--CoA ligase [K01897; EC 6.2.1.3]
* JNE38_03425: branched-chain amino acid ABC transporter substrate-binding protein [K01999]
* JNE38_06955: branched-chain amino acid ABC transporter substrate-binding protein [K01999]
* JNE38_15375: branched-chain amino acid ABC transporter substrate-binding protein [K01999]
* JNE38_10250: ABC transporter ATP-binding protein [K02031]
* JNE38_20395: ABC transporter substrate-binding protein [K02035]
* JNE38_28960: response regulator [K02490]
* secA (JNE38_28285): preprotein translocase subunit SecA [K03070; EC 7.4.2.8]
* secE (JNE38_01340): preprotein translocase subunit SecE [K03073]
* secG (JNE38_27810): preprotein translocase subunit SecG [K03075]
* secY (JNE38_01525): preprotein translocase subunit SecY [K03076]
* ffh (JNE38_18135): signal recognition particle protein [K03106; EC 3.6.5.4]
* ftsY (JNE38_18145): fused signal recognition particle receptor [K03110]
* yajC (JNE38_10060): preprotein translocase subunit YajC [K03210]
* yidC (JNE38_30470): YidC/Oxa1 family membrane protein insertase [K03217]
* hfq (JNE38_17390): host factor-I protein [K03666]
* JNE38_28445: response regulator transcription factor [K07692]
* spo0A (JNE38_12180): sporulation transcription factor Spo0A [K07699]
* JNE38_12370: ATP-binding cassette domain-containing protein [K10823]
* ribD (JNE38_25910): bifunctional diaminohydroxyphosphoribosylaminopyrimidine deaminase/5-amino-6-(5-phosphoribosylamino)uracil reductase RibD [K11752; EC 3.5.4.26, 1.1.1.193]
* JNE38_07795: N-acyl homoserine lactonase family protein [K13075; EC 3.1.1.81]
* JNE38_28470: S8 family serine peptidase [K14645; EC 3.4.21.-]
* JNE38_02035: HAMP domain-containing histidine kinase [K14982; EC 2.7.13.3]
* JNE38_02030: response regulator transcription factor [K14983]
* JNE38_05855: peptide ABC transporter substrate-binding protein [K15580]
* JNE38_24395: peptide ABC transporter substrate-binding protein [K15580]
* JNE38_12365: ABC transporter ATP-binding protein [K15583]
* JNE38_25445: ABC transporter ATP-binding protein [K15583]
* JNE38_08655: response regulator transcription factor [K20488]

Name of this pathway: Quorum sensing - Brevibacillus choshinensis
KEGG pathway bchs02024
Class: Cellular Processes > Cellular community - prokaryotes

Quorum sensing (QS) is a regulatory system that allows bacteria to share information about cell density and adjust gene expression accordingly. All QS bacteria produce and release chemical signal molecules called autoinducers (AIs) that increase in concentration as a function of cell density. The most commonly studied AIs belong to one of the following three categories: acylated homoserine lactones, also referred to as AI-1, used by Gram-negative bacteria; peptide signals, used by Gram-positive bacteria; and AI-2, used by both Gram-negative and Gram-positive bacteria. QS can be divided into at least 4 steps: production of AIs by the bacterial cell; release of AIs, either actively or passively, into the surrounding environment; recognition of AIs by specific receptors; and leading to changes in gene regulation once they exceed a threshold concentration. The processes controlled by QS include virulence, competence, conjugation, antibiotic production, motility, sporulation, and biofilm formation.
